L-serine biosynthesis in Sarcoptes scabiei

Class: Amino-acid biosynthesis. Proteins placed by automatic annotation (unreviewed entries).

Sub-pathway: L-serine from 3-phospho-D-glycerate
Step 2 of 3: phosphoserine transaminase (EC 2.6.1.52). Genes: SSS_4902 (A0A834R790)
  O-phospho-L-serine + 2-oxoglutarate = 3-phosphooxypyruvate + L-glutamate [RHEA:14329]
  4-(phosphooxy)-L-threonine + 2-oxoglutarate = (R)-3-hydroxy-2-oxo-4-phosphooxybutanoate + L-glutamate [RHEA:16573]
